Kaladp0071s0060 targets
Kalanchoe laxiflora, PlantRegMap

Method: promoter scan with the factor's binding motif, no further support

Genes with the motif in their promoter (432):
Kaladp0037s0168, Kaladp0018s0250, Kaladp0008s0694, Kaladp0043s0091, Kaladp0101s0095, Kaladp0055s0178, Kaladp0091s0030, Kaladp0034s0231, Kaladp0840s0005, Kaladp0068s0274, Kaladp0048s0184, Kaladp0018s0144, Kaladp0098s0086, Kaladp0061s0041, Kaladp0079s0030, Kaladp0040s0365, Kaladp0424s0011, Kaladp0086s0005, Kaladp0039s0518, Kaladp0001s0255, Kaladp0101s0135, Kaladp0093s0081, Kaladp0351s0003, Kaladp0071s0269, Kaladp0011s0116,
Kaladp0091s0157, Kaladp0042s0114, Kaladp0630s0008, Kaladp0060s0470, Kaladp0008s0604, Kaladp0008s0435, Kaladp0091s0084, Kaladp0538s0016, Kaladp0578s0003, Kaladp0024s0828, Kaladp0071s0108, Kaladp0040s0140, Kaladp0016s0236, Kaladp0002s0030, Kaladp0008s0292, Kaladp0082s0172, Kaladp0515s0200, Kaladp0042s0088, Kaladp0008s0605, Kaladp0008s0295, Kaladp0045s0183, Kaladp0040s0271, Kaladp0095s0178, Kaladp0095s0360, Kaladp0085s0065,
Kaladp0011s0067, Kaladp0009s0053, Kaladp0011s0932, Kaladp0055s0360, Kaladp0093s0146, Kaladp0067s0018, Kaladp0001s0182, Kaladp0016s0010, Kaladp0045s0071, Kaladp0102s0136, Kaladp0955s0023, Kaladp0278s0033, Kaladp0058s0019, Kaladp0064s0099, Kaladp0079s0122, Kaladp0023s0089, Kaladp0921s0007, Kaladp0101s0213, Kaladp0037s0508, Kaladp0030s0081, Kaladp0095s0800, Kaladp0098s0056, Kaladp0011s1173, Kaladp0047s0168, Kaladp0027s0002,
Kaladp0008s0733, Kaladp0076s0069, Kaladp0043s0147, Kaladp0043s0260, Kaladp0061s0055, Kaladp0395s0027, Kaladp0008s0666, Kaladp0538s0034, Kaladp0060s0191, Kaladp0395s0039, Kaladp1071s0021, Kaladp0068s0216, Kaladp0016s0025, Kaladp0050s0085, Kaladp0050s0198, Kaladp0043s0146, Kaladp0034s0055, Kaladp0047s0155, Kaladp0008s0484, Kaladp0076s0324, Kaladp0042s0260, Kaladp0008s0494, Kaladp0037s0176, Kaladp0032s0293, Kaladp1233s0002,
Kaladp0058s0570, Kaladp0061s0016, Kaladp0071s0032, Kaladp0031s0156, Kaladp0036s0203, Kaladp0011s0444, Kaladp0101s0180, Kaladp0011s0711, Kaladp0039s0731, Kaladp0008s0803, Kaladp0099s0023, Kaladp0081s0403, Kaladp0024s0098, Kaladp0076s0341, Kaladp0066s0040, Kaladp0018s0027, Kaladp0024s0099, Kaladp0050s0350, Kaladp1303s0001, Kaladp0039s0540, Kaladp0018s0127, Kaladp0056s0044, Kaladp0047s0033, Kaladp0040s0131, Kaladp0024s0950,
Kaladp0053s0433, Kaladp0868s0023, Kaladp0082s0005, Kaladp0059s0209, Kaladp0010s0058, Kaladp0060s0189, Kaladp0081s0176, Kaladp0046s0259, Kaladp0068s0237, Kaladp0093s0173, Kaladp0038s0072, Kaladp0674s0025, Kaladp0011s0839, Kaladp0101s0209, Kaladp0008s0432, Kaladp0011s0321, Kaladp0356s0002, Kaladp0050s0202, Kaladp0040s0224, Kaladp0011s0165, Kaladp0027s0046, Kaladp0011s0388, Kaladp0010s0032, Kaladp0024s0963, Kaladp0021s0112,
Kaladp0011s1080, Kaladp0076s0331, Kaladp0100s0093, Kaladp0055s0436, Kaladp0085s0108, Kaladp0037s0142, Kaladp0068s0276, Kaladp1192s0011, Kaladp0042s0261, Kaladp0084s0089, Kaladp0040s0315, Kaladp0008s0667, Kaladp0515s0040, Kaladp0669s0002, Kaladp0053s0051, Kaladp0010s0051, Kaladp0091s0031, Kaladp0011s0975, Kaladp0042s0370, Kaladp0868s0013, Kaladp0068s0222, Kaladp0008s0665, Kaladp0095s0224, Kaladp0100s0059, Kaladp0418s0022,
Kaladp0016s0206, Kaladp0008s0791, Kaladp0011s0115, Kaladp0979s0002, Kaladp0011s0445, Kaladp0008s0772, Kaladp0055s0509, Kaladp0048s0510, Kaladp0008s0616, Kaladp0053s0227, Kaladp0043s0135, Kaladp0039s0041, Kaladp0101s0176, Kaladp0098s0151, Kaladp0050s0139, Kaladp0039s0576, Kaladp0008s0621, Kaladp0022s0042, Kaladp0021s0077, Kaladp0055s0361, Kaladp1192s0006, Kaladp0018s0099, Kaladp0085s0120, Kaladp0045s0217, Kaladp0092s0036,
Kaladp0018s0103, Kaladp0062s0168, Kaladp0093s0076, Kaladp0024s0513, Kaladp0587s0005, Kaladp0036s0292, Kaladp0033s0342, Kaladp0032s0240, Kaladp0871s0001, Kaladp0050s0290, Kaladp0034s0059, Kaladp0089s0113, Kaladp0040s0065, Kaladp0043s0088, Kaladp0095s0281, Kaladp0088s0118, Kaladp0476s0004, Kaladp0351s0004, Kaladp0004s0006, Kaladp0046s0058, Kaladp0674s0104, Kaladp0044s0070, Kaladp0042s0318, Kaladp0070s0151, Kaladp0011s0990,
Kaladp0058s0123, Kaladp0024s0793, Kaladp0034s0061, Kaladp0071s0070, Kaladp0488s0020, Kaladp0058s0398, Kaladp0030s0111, Kaladp0081s0252, Kaladp0001s0059, Kaladp0068s0243, Kaladp0042s0319, Kaladp0055s0160, Kaladp0011s0136, Kaladp0053s0391, Kaladp0074s0077, Kaladp0043s0132, Kaladp0055s0295, Kaladp0011s1343, Kaladp0979s0009, Kaladp0100s0048, Kaladp0039s0251, Kaladp0071s0073, Kaladp0042s0040, Kaladp0055s0242, Kaladp0055s0465,
Kaladp0042s0341, Kaladp0079s0018, Kaladp0047s0259, Kaladp0011s0066, Kaladp0101s0044, Kaladp0008s0696, Kaladp0071s0256, Kaladp1001s0006, Kaladp0674s0015, Kaladp0008s0760, Kaladp0045s0218, Kaladp0011s0916, Kaladp0031s0171, Kaladp0053s0286, Kaladp0060s0357, Kaladp0056s0138, Kaladp0039s0250, Kaladp0058s0018, Kaladp0061s0040, Kaladp0050s0080, Kaladp0036s0320, Kaladp0080s0030, Kaladp0521s0002, Kaladp0006s0007, Kaladp0020s0163,
Kaladp0096s0061, Kaladp0058s0020, Kaladp0027s0040, Kaladp0967s0017, Kaladp0050s0190, Kaladp0038s0041, Kaladp0047s0274, Kaladp0040s0336, Kaladp0092s0032, Kaladp0032s0147, Kaladp0095s0509, Kaladp0100s0069, Kaladp0840s0023, Kaladp0418s0021, Kaladp0095s0301, Kaladp0045s0064, Kaladp0095s0461, Kaladp0099s0024, Kaladp0042s0089, Kaladp0034s0195, Kaladp0045s0115, Kaladp0040s0541, Kaladp0008s0461, Kaladp0036s0096, Kaladp0024s0276,
Kaladp0840s0022, Kaladp0019s0141, Kaladp0053s0212, Kaladp0070s0150, Kaladp0024s0123, Kaladp1298s0003, Kaladp0039s0738, Kaladp0039s0171, Kaladp0068s0176, Kaladp0011s0915, Kaladp0053s0018, Kaladp0047s0215, Kaladp0008s0804, Kaladp0095s0273, Kaladp0045s0402, Kaladp0011s0138, Kaladp0020s0214, Kaladp0016s0263, Kaladp0042s0021, Kaladp0039s0481, Kaladp0101s0179, Kaladp0075s0051, Kaladp0066s0050, Kaladp0011s1100, Kaladp0055s0406,
Kaladp0015s0065, Kaladp0550s0025, Kaladp0039s0169, Kaladp0048s0570, Kaladp0095s0764, Kaladp0100s0068, Kaladp0607s0004, Kaladp0060s0230, Kaladp0050s0105, Kaladp0059s0215, Kaladp0024s0082, Kaladp0022s0066, Kaladp0058s0460, Kaladp0027s0001, Kaladp0089s0131, Kaladp0096s0145, Kaladp0021s0078, Kaladp0018s0137, Kaladp0433s0006, Kaladp0003s0025, Kaladp0033s0201, Kaladp0062s0139, Kaladp0011s0228, Kaladp0069s0046, Kaladp0278s0035,
Kaladp0047s0167, Kaladp0009s0012, Kaladp0055s0294, Kaladp0022s0037, Kaladp0038s0088, Kaladp0008s0082, Kaladp0093s0047, Kaladp0070s0124, Kaladp0011s1166, Kaladp0070s0092, Kaladp0059s0296, Kaladp0040s0667, Kaladp0032s0125, Kaladp0058s0459, Kaladp0055s0558, Kaladp0040s0464, Kaladp0030s0053, Kaladp0001s0175, Kaladp0039s0170, Kaladp0001s0174, Kaladp0064s0127, Kaladp0074s0061, Kaladp0101s0048, Kaladp0024s0243, Kaladp0057s0140,
Kaladp0040s0314, Kaladp0019s0011, Kaladp0026s0011, Kaladp0059s0063, Kaladp0095s0092, Kaladp0046s0074, Kaladp0095s0703, Kaladp0060s0459, Kaladp0092s0035, Kaladp0045s0295, Kaladp0015s0212, Kaladp0037s0167, Kaladp0076s0397, Kaladp0024s0352, Kaladp0034s0112, Kaladp1284s0005, Kaladp0010s0020, Kaladp0080s0117, Kaladp0058s0542, Kaladp0488s0026, Kaladp0902s0007, Kaladp0008s0085, Kaladp0094s0141, Kaladp0022s0102, Kaladp0011s0557,
Kaladp0039s0533, Kaladp0011s0548, Kaladp1322s0006, Kaladp0039s0079, Kaladp0071s0160, Kaladp0030s0052, Kaladp0033s0240, Kaladp0019s0054, Kaladp0490s0014, Kaladp0056s0123, Kaladp0058s0384, Kaladp0059s0297, Kaladp0515s0201, Kaladp0071s0399, Kaladp0048s0291, Kaladp0103s0005, Kaladp0515s0103, Kaladp0029s0013, Kaladp0081s0323, Kaladp0100s0028, Kaladp1192s0002, Kaladp0016s0252, Kaladp0075s0062, Kaladp0071s0398, Kaladp0036s0232,
Kaladp0018s0098, Kaladp0029s0046, Kaladp0028s0029, Kaladp0001s0038, Kaladp0101s0200, Kaladp0005s0013, Kaladp0033s0109
